Organism: Moraxella caprae. Proteins placed by automatic annotation (unreviewed entries).

Sub-pathway: GDP-L-fucose from GDP-alpha-D-mannose
Step 2 of 2: GDP-L-fucose synthase (EC 1.1.1.271). Genes: fcl (NCTC12877_00743, A0A378QXV7)
  GDP-beta-L-fucose + NADP(+) = GDP-4-dehydro-alpha-D-rhamnose + NADPH + H(+) [RHEA:18885]

Pathway: GDP-L-fucose biosynthesis via de novo pathway (nucleotide-sugar biosynthesis) in Moraxella caprae.
